Organism: Williamwhitmania taraxaci. Proteins placed by automatic annotation (unreviewed entries).

Member: beta-ketoacyl-[acyl-carrier-protein] synthase III (EC 2.3.1.180). Genes: fabH (SAMN05216323_100255, A0A1G6GMD5), fabH (SAMN05216323_100578, A0A1G6GZN5)
  malonyl-[ACP] + acetyl-CoA + H(+) = 3-oxobutanoyl-[ACP] + CO2 + CoA [RHEA:12080]
Member: 3-oxoacyl-[acyl-carrier-protein] reductase (EC 1.1.1.100). Genes: SAMN05216323_101146 (A0A1G6HIN3)
  a (3R)-hydroxyacyl-[ACP] + NADP(+) = a 3-oxoacyl-[ACP] + NADPH + H(+) [RHEA:17397]
Member: beta-ketoacyl-[acyl-carrier-protein] synthase I (EC 2.3.1.41); beta-ketoacyl-[acyl-carrier-protein] synthase II (EC 2.3.1.179). Genes: SAMN05216323_102530 (A0A1G6KJA2)
  a fatty acyl-[ACP] + malonyl-[ACP] + H(+) = a 3-oxoacyl-[ACP] + holo-[ACP] + CO2 [RHEA:22836]
  (9Z)-hexadecenoyl-[ACP] + malonyl-[ACP] + H(+) = 3-oxo-(11Z)-octadecenoyl-[ACP] + holo-[ACP] + CO2 [RHEA:55040]
Other members. Genes: acpP (SAMN05216323_102529, A0A1G6KLE4)

Pathway: fatty acid biosynthesis (lipid metabolism) in Williamwhitmania taraxaci.
